Organism: Mus musculus (translated from human by orthology)
Evidence: text mining, prediction, high-throughput screens or automatic expansion of pathway diagrams; not curated as such by hand

Text-mined or predicted regulation:
- Transcription factors without a cited paper, each regulates transcription of [this gene product]: Atf3 [ENCODE-proximal]; Cebpa, Egr1, Ets1, Foxa1, Mitf, Stat1, Tfap2c, Znf263 [PAZAR, DoRothEA confidence D]; Fos [ENCODE-proximal, HOCOMOCO, PAZAR, DoRothEA confidence C]; Lef1 [ReMap, DoRothEA confidence D]

Target: Snx12
Identifier: Q6ZWQ5